A KEGG organism pathway
Organism: Ruania alkalisoli (Prokaryotes > Bacteria > Actinomycetota > Ruania)
Genes are placed on KEGG's reference pathway by orthology. The organism may not use every step.

## Reactions
- epsilon-Caprolactone => 6-Hydroxyhexanoic acid. epsilon-Caprolactone + H2O <=> 6-Hydroxyhexanoic acid (R03751, EC 3.1.1.17). Catalysed by gluconolactonase: IM660_02725.
- Adipate semialdehyde => Adipate. Adipate semialdehyde + NADP+ + H2O <=> Adipate + NADPH + H+ (R05099, EC 1.2.1.4). Catalysed by NADP-dependent aldehyde dehydrogenase: IM660_17765.

## Compounds on the reference map, across all species
Cyclohexanone; Cyclohexylamine; Cyclohexanol; 2-Hydroxycyclohexan-1-one; N-(6-Aminohexanoyl)-6-aminohexanoate; epsilon-Caprolactone; 3-Oxoadipyl-CoA; 6-Aminohexanoate; Cyclohexylsulfamate; 6-Hydroxyhexan-6-olide; trans-1,2-Cyclohexanediol; 1,8-Diazacyclotetradecane-2,9-dione; Adipate semialdehyde; 6-Hydroxyhexanoic acid; Adipate; Cyclohexane-1,2-dione; epsilon-Caprolactam; Cyclohexane; N-Cyclohexylformamide; Cyclohexyl isocyanide; cis-1,2-Cyclohexanediol; Adipyl-CoA; 5-Carboxy-2-pentenoyl-CoA; (3S)-3-Hydroxyadipyl-CoA; [N-(6-Aminohexanoyl)]n; 6-Aminohexanoate cyclic oligomer

Name of this pathway: Caprolactam degradation - Ruania alkalisoli
KEGG pathway halt00930
Class: Metabolism > Xenobiotics biodegradation and metabolism

## Related pathways
- Benzoate degradation
